Organism: Solanum lycopersicum
Source: MapMan bin assignment (MapMan store resource 539)

Genes assigned to this bin (3):
- LOC101257039 (protein ABA DEFICIENT 4, chloroplastic-like)
- LOC101257339 (protein ABA DEFICIENT 4, chloroplastic-like)
- LOC101268051 (protein ABA DEFICIENT 4, chloroplastic)

MapMan bin: Secondary metabolism > terpenoids > carotenoid biosynthesis > xanthophylls > neoxanthin synthase (ABA4)
Identifier: 9.1.6.2.4
Parent bin: Secondary metabolism > terpenoids > carotenoid biosynthesis > xanthophylls
